Pyrroloquinoline quinone biosynthesis in Skermanella aerolata

Class: Cofactor biosynthesis. Proteins placed by automatic annotation (unreviewed entries).

Member: pyrroloquinoline-quinone synthase (EC 1.3.3.11). Genes: pqqC (SAE02_15610, A0A512DLR8)
  6-(2-amino-2-carboxyethyl)-7,8-dioxo-1,2,3,4,7,8-hexahydroquinoline-2,4-dicarboxylate + 3 O2 = pyrroloquinoline quinone + 2 H2O2 + 2 H2O + H(+) [RHEA:10692]
Member: PqqA peptide cyclase (EC 1.21.98.4). Genes: pqqE (SAE02_15590, A0A512DLQ1)
  [PQQ precursor protein] + S-adenosyl-L-methionine = E-Y cross-linked-[PQQ precursor protein] + 5'-deoxyadenosine + L-methionine + H(+) [RHEA:56836]
Other members. Genes: pqqD (SAE02_15600, A0A512DLQ2), pqqB (SAE02_15620, A0A512DLQ4)
